Histidine biosynthesis in Ezakiella massiliensis Marseille-P2951T

Genome GCF_900120165.1 (Tissierellia); 1 of 11 orthologous groups present.

- PrsA, Phosphoribosylpyrophosphate synthetase (COG0462; EC 2.7.6.1): BQ4440_RS08550 (WP_231929165.1, 315 aa)
  D-ribose 5-phosphate + ATP = 5-phospho-alpha-D-ribose 1-diphosphate + AMP + H(+)
Not found in this genome: HisG (COG0040), HisI2 (COG0140), HisI1 (COG0139), HisA (COG0106), HisF (COG0107), HisH (COG0118), HisB2 (COG0131), HisB1/GmhB (COG0241), HIS2 (COG1387), HisD (COG0141)
